DNA replication in Sclerotinia sclerotiorum 1980 UF-70

Class: Genetic information processing. Proteins placed by automatic annotation (unreviewed entries).

Member: ribonucleoside-diphosphate reductase (EC 1.17.4.1). Genes: SS1G_10937 (A7F020)
  a 2'-deoxyribonucleoside 5'-diphosphate + [thioredoxin]-disulfide + H2O = a ribonucleoside 5'-diphosphate + [thioredoxin]-dithiol [RHEA:23252]
